Protein processing in endoplasmic reticulum - Neodiprion virginianus
KEGG pathway nvg04141
Organism: Neodiprion virginianus (Eukaryotes > Animals > Insects > Hymenoptera)
Derived from the reference map by orthology, which does not show that the pathway is active here.
Only part of this genome's gene assignments is listed here.
Class: Genetic Information Processing > Folding, sorting and degradation

[Interactions and regulation (reference wiring, genes placed by orthology)]
* Sec13/Sec31 binds Sec23/Sec24AB/Sec24CD and Sar1.
* 124304955 [PREB] activates Sar1.
* Ero1L activates Pdi group (Pdi, CaBP1, wbl, prtp).
* 124310403 [BCAP31] binds the complex of l(1)G0320 group (l(1)G0320, SsRbeta, Tapdelta, 124298182 [SSR3]) + Sec61alpha/Sec61beta/124307412 [SEC61G].
* Svip inhibits Gint3/124306208 [NSFL1C] and Npl4.
* Svip binds TER94.
* Gint3/124306208 [NSFL1C] binds TER94.
* Npl4 binds TER94 and Ufd1-like.
* eIF2alpha activates crc.
* wfs1 inhibits Atf6.
* Ire1 activates Xbp1.
* Ask1 activates 124300474 [MAP2K7].
* 124300474 [MAP2K7] activates bsk.

[Genes]
* 124296788: dolichyl-diphosphooligosaccharide---protein glycosyltransferase subunit 4 [K00730]
* GCS1 (124300389): mannosyl-oligosaccharide glucosidase [K01228; EC 3.2.1.106]
* alpha-Man-Ia (124310082): mannosyl-oligosaccharide 1,2-alpha-mannosidase IA isoform X1 [K01230; EC 3.2.1.113]
* 124307157: calpain-A-like [K01367; EC 3.4.22.52]
* Pngl (124304765): peptide-N4-(N-acetyl-beta-glucosaminyl)asparagine amidase [K01456; EC 3.5.1.52]
* 124299909: S-phase kinase-associated protein 1-like [K03094]
* SkpA (124307872): S-phase kinase-associated protein 1 [K03094]
* eIF2alpha (124299688): eukaryotic translation initiation factor 2 subunit 1 [K03237]
* 124297565: heat shock 70 kDa protein cognate 4-like [K03283]
* 124303111: heat shock protein 70 B2-like [K03283]
* 124303112: heat shock protein 70 B2-like [K03283]
* 124303113: heat shock protein 70 B2-like [K03283]
* 124303236: major heat shock 70 kDa protein Ab-like [K03283]
* Hsc70-4 (124306113): heat shock 70 kDa protein cognate 4 [K03283]
* Cul1 (124303742): cullin 1 [K03347]
* 124306744: RING-box protein 1A [K03868; EC 2.3.2.32]
* 124307051: RING-box protein 1-like [K03868; EC 2.3.2.32]
* Hsp90 (124298360): heat shock protein 83-like [K04079]
* 124308359: heat shock protein 83 [K04079]
* crc (124296989): cyclic AMP-dependent transcription factor ATF-4 [K04374]
* Ask1 (124302311): mitogen-activated protein kinase kinase kinase 15 isoform X1 [K04426; EC 2.7.11.25]
* 124300474: dual specificity mitogen-activated protein kinase kinase 7-like isoform X1 [K04431; EC 2.7.12.2]
* bsk (124310481): stress-activated protein kinase JNK isoform X1 [K04440; EC 2.7.11.24]
* Ubqn (124301099): ubiquilin-1 [K04523]
* 124302784: ubiquitin-conjugating enzyme E2 J2 [K04554; EC 2.3.2.23]
* Ubc7 (124308947): ubiquitin-conjugating enzyme E2 G2 [K04555; EC 2.3.2.23]
* park (124310562): E3 ubiquitin-protein ligase parkin [K04556; EC 2.3.2.31]
* Tapdelta (124307753): translocon-associated protein subunit delta [K04571]
* GCS2alpha (124305816): neutral alpha-glucosidase AB [K05546; EC 3.2.1.207]
* eff (124308235): ubiquitin-conjugating enzyme E2 D [K06689; EC 2.3.2.23]
* Stt3B (124298948): dolichyl-diphosphooligosaccharide--protein glycosyltransferase subunit STT3B isoform X1 [K07151; EC 2.4.99.18]
* Stt3A (124304732): dolichyl-diphosphooligosaccharide--protein glycosyltransferase subunit STT3A [K07151; EC 2.4.99.18]
* 124307412: protein transport protein Sec61 subunit gamma [K07342]
* S2P (124301365): S2P endopeptidase [K07765; EC 3.4.24.85]
* Sar1 (124300207): small COPII coat GTPase SAR1 isoform X1 [K07953; EC 3.6.5.-]
* 124308023: calnexin-like isoform X1 [K08054]
* ERp60 (124309626): protein disulfide-isomerase A3 [K08056; EC 5.3.4.1]
* Calr (124303215): calreticulin [K08057]
* GCS2beta (124306611): protein kinase C substrate 80K-H [K08288]
* S1P (124309312): membrane-bound transcription factor site-1 protease [K08653; EC 3.4.21.112]
* Ire1 (124297471): serine/threonine-protein kinase/endoribonuclease IRE1 [K08852; EC 2.7.11.1, 3.1.26.-]
* Xbp1 (124304800): X-box-binding protein 1 [K09027]
* Atf6 (124300950): cyclic AMP-dependent transcription factor ATF-6 alpha [K09054]
* Sec61beta (124304918): protein transport protein Sec61 subunit beta [K09481]
* Hsc70Cb (124308100): heat shock protein 110kDa [K09485]
* Grp170 (124307532): hypoxia up-regulated 1 [K09486]
* Gp93 (124303973): endoplasmin [K09487]
* Hsc70-3 (124298784): endoplasmic reticulum chaperone BiP [K09490; EC 5.6.1.10]
* Droj2 (124310404): dnaJ homolog subfamily A member 1 isoform X1 [K09502]
* 124298492: DnaJ homolog subfamily A member 2 [K09503]
* 124302067: DnaJ homolog subfamily B member 1 [K09507]
* shv (124299211): DnaJ homolog subfamily B member 11 [K09517]
* 124305537: DnaJ homolog subfamily B member 12 [K09518]
* 124296939: DnaJ homolog subfamily C member 1 [K09521]
* P58IPK (124301879): DnaJ homolog subfamily C member 3 [K09523]
* 124300224: DnaJ homolog subfamily C member 5 [K09525]
* 124302871: dnaJ homolog subfamily C member 10-like [K09530; EC 1.8.4.-]
* Sec63 (124296709): translocation protein SEC63 [K09540]
* 124301383: protein lethal(2)essential for life-like [K09542]
* 124308622: protein lethal(2)essential for life-like [K09542]
* 124305384: BCL2-associated athanogene 2 [K09556]
* STUB1 (124300726): E3 ubiquitin-protein ligase CHIP isoform X1 [K09561; EC 2.3.2.27]
* 124301787: hsp70-interacting protein [K09562]
* Pdi (124308364): protein disulfide-isomerase [K09580; EC 5.3.4.1]
* CaBP1 (124305400): protein disulfide-isomerase A6 homolog isoform X1 [K09584; EC 5.3.4.1]
* wbl (124299480): endoplasmic reticulum resident protein 29 [K09586]
* ergic53 (124303743): protein ERGIC-53 [K10080]
* 124302413: vesicular integral-membrane protein VIP36 isoform X1 [K10082]
* Edem1 (124301989): ER degradation enhancer, mannosidase alpha-like 2 [K10085]
* Edem2 (124298102): ER degradation enhancer, mannosidase alpha-like 3 [K10086]
* Ube2g1 (124299697): ubiquitin-conjugating enzyme E2 G1 [K10575; EC 2.3.2.23]
* 124309235: ubiquitin-conjugating enzyme E2 J1 [K10578; EC 2.3.2.23]
* Ube4B (124309027): ubiquitin conjugation factor E4 B [K10597; EC 2.3.2.27]
* sip3 (124308406): E3 ubiquitin-protein ligase synoviolin [K10601; EC 2.3.2.27]
* 124296804: E3 ubiquitin-protein ligase AMFR [K10636; EC 2.3.2.36]
* MARCH6 (124305858): E3 ubiquitin-protein ligase MARCH6 [K10661; EC 2.3.2.27]
* 124300172: E3 ubiquitin-protein ligase RNF5/185 [K10666; EC 2.3.2.27]
* Rad23 (124307349): UV excision repair protein RAD23 homolog B [K10839]
* Ero1L (124306241): ERO1-like protein alpha [K10950; EC 1.8.4.-]
* Sec61alpha (124303983): protein transport protein Sec61 subunit alpha [K10956]
* Der-1 (124300789): Derlin-1 [K11519]
* Uggt (124302284): UDP-glucose:glycoprotein glucosyltransferase [K11718; EC 2.4.1.-]
* 124298247: ataxin-3 [K11863; EC 3.4.22.-]
* Trp1 (124305204): translocation protein SEC62 [K12275]
* Rpn1 (124300792): dolichyl-diphosphooligosaccharide--protein glycosyltransferase subunit 1 [K12666]
* OstDelta (124306477): dolichyl-diphosphooligosaccharide--protein glycosyltransferase subunit 2 [K12667]
* Dad1 (124296834): dolichyl-diphosphooligosaccharide--protein glycosyltransferase subunit DAD1 [K12668]
* Ost48 (124298699): dolichyl-diphosphooligosaccharide--protein glycosyltransferase 48 kDa subunit [K12670]
* l(1)G0320 (124300667): translocon-associated protein subunit alpha [K13249]
* SsRbeta (124304392): translocon-associated protein subunit beta [K13250]
* 124298182: translocon-associated protein subunit gamma [K13251]
* TER94 (124305386): transitional endoplasmic reticulum ATPase TER94 [K13525]
* Yod1 (124301072): ubiquitin thioesterase OTU1 [K13719; EC 3.1.2.-]
* prtp (124297881): thioredoxin domain-containing protein 5 homolog [K13984; EC 5.3.4.1]
* Der-2 (124302089): Derlin-2/3 [K13989]
* Sil1 (124310405): nucleotide exchange factor SIL1 [K14001]
* 124304955: prolactin regulatory element-binding protein isoform X1 [K14003]
* Sec13 (124308414): protein SEC13 homolog [K14004]
* Sec31 (124300288): protein transport protein Sec31A [K14005]
* Sec23 (124309384): protein transport protein Sec23A isoform X1 [K14006]
* Sec24AB (124303694): protein transport protein Sec24A isoform X1 [K14007]
* Sec24CD (124305388): protein transport protein Sec24C isoform X1 [K14007]
* 124300927: endoplasmic reticulum lectin 1 [K14008]
* 124310403: B-cell receptor-associated protein 31 [K14009]
* TRAM (124297966): translocating chain-associated membrane protein 1 [K14010]
* Gint3 (124310430): UBX domain-containing protein 6 [K14011]
* 124306208: NSFL1 cofactor p47 [K14012]
* Svip (124308519): small VCP/p97-interacting protein [K14014]
* Npl4 (124305425): nuclear protein localization protein 4 [K14015]
* Ufd1-like (124300821): ubiquitin fusion degradation protein 1 [K14016]
* Plap (124303974): phospholipase A-2-activating protein [K14018]
* wfs1 (124302408): wolfamin [K14020]
* 124302268: selenoprotein S [K14025]
* Hrd3 (124302701): SEL1 protein [K14026]
* Ostgamma (124306974): tumor suppressor candidate 3 [K19478]
* alpha-Man-Ib (124300016): endoplasmic reticulum mannosyl-oligosaccharide 1,2-alpha-mannosidase [K23741; EC 3.2.1.209]
* 124297631: oligosaccharyltransferase complex subunit ostc [K26501]
* kud (124298914): transmembrane protein 258 [K26502]
* 124308493: dolichyl-diphosphooligosaccharide--protein glycosyltransferase subunit KCP2 [K28202]
